L-phenylalanine degradation in Erythrobacter longus

Class: Amino-acid degradation. Proteins placed by automatic annotation (unreviewed entries).

Sub-pathway: acetoacetate and fumarate from L-phenylalanine
Step 1 of 6: phenylalanine 4-monooxygenase (EC 1.14.16.1). Genes: EH31_15400 (A0A074M7V2), EH31_05240 (A0A074N2D9)
  (6R)-L-erythro-5,6,7,8-tetrahydrobiopterin + L-phenylalanine + O2 = (4aS,6R)-4a-hydroxy-L-erythro-5,6,7,8-tetrahydrobiopterin + L-tyrosine [RHEA:20273]
